L-alanine degradation via transaminase pathway in Sphaerulina musiva SO2202

Class: Amino-acid degradation. Proteins placed by automatic annotation (unreviewed entries).

Other members. Genes: SEPMUDRAFT_122074 (N1QH92)
